Alpha-ribazole biosynthesis in Palleronia sediminis

Class: Nucleoside biosynthesis. Proteins placed by automatic annotation (unreviewed entries).

Sub-pathway: alpha-ribazole from 5,6-dimethylbenzimidazole
Step 1 of 2: nicotinate-nucleotide--dimethylbenzimidazole phosphoribosyltransferase (EC 2.4.2.21). Genes: cobT (E2L08_03645, A0A4R6AD49)
  5,6-dimethylbenzimidazole + nicotinate beta-D-ribonucleotide = alpha-ribazole 5'-phosphate + nicotinate + H(+) [RHEA:11196]
